Organism: Haloarchaeobius iranensis. Proteins placed by automatic annotation (unreviewed entries).

Sub-pathway: L-leucine from 3-methyl-2-oxobutanoate
Step 2 of 4: 3-isopropylmalate dehydratase (EC 4.2.1.33). Genes: leuC (SAMN05192554_104236, A0A1G9UP10), SAMN05192554_104237 (A0A1G9UP18)
  (2R,3S)-3-isopropylmalate = (2S)-2-isopropylmalate [RHEA:32287]
Step 4 of 4: branched-chain-amino-acid transaminase (EC 2.6.1.42). Genes: ilvE (SAMN05192554_11325, A0A1G9Y7Q0)
  L-valine + 2-oxoglutarate = 3-methyl-2-oxobutanoate + L-glutamate [RHEA:24813]
  L-isoleucine + 2-oxoglutarate = (S)-3-methyl-2-oxopentanoate + L-glutamate [RHEA:24801]
  L-leucine + 2-oxoglutarate = 4-methyl-2-oxopentanoate + L-glutamate [RHEA:18321]

Pathway: L-leucine biosynthesis (amino-acid biosynthesis) in Haloarchaeobius iranensis.
